# Lipid metabolism > lipid droplet-associated activities > peroxygenase (CALEOSIN/CLO/PXG)

Organism: Lactuca sativa
Source: MapMan bin assignment (PLAZA 5.0)

Genes assigned to this bin (8):
Lsat_1_v5_gn_0_541, Lsat_1_v5_gn_1_73601, Lsat_1_v5_gn_1_73741, Lsat_1_v5_gn_1_75741, Lsat_1_v5_gn_1_77480, Lsat_1_v5_gn_4_12680, Lsat_1_v5_gn_4_12740, Lsat_1_v5_gn_8_25761

Identifier: 5.9.3
Parent bin: Lipid metabolism > lipid droplet-associated activities
